MapMan bin: Lipid metabolism > galactolipid and sulfolipid biosynthesis > phosphatidate phosphatase
Species: Tarenaya hassleriana
Database: MapMan bin assignment (PLAZA 5.0)
Identifier: 5.3.1
Parent bin: Lipid metabolism > galactolipid and sulfolipid biosynthesis

Genes assigned to this bin (2):
- THA.LOC104822848
- THA.LOC104816297
